Pyruvate metabolism in Bradyrhizobium erythrophlei GAS138
Subsystem of EMBL GEMs Bradyrhizobium erythrophlei GAS138, a genome-scale metabolic model of Bradyrhizobium erythrophlei GAS138. It holds 14 reactions and 23 genes.
The model file names no subsystems; reactions are grouped by the subsystem or pathway that their identifiers have in BiGG, VMH, KEGG or MetaCyc, so a group may be only a fragment of its pathway.

1. Acetate kinase, EC 2.7.2.15
   Acetate + ATP ⇌ Acetyl phosphate + ADP  (cytosol)
   Genes: WP_079606935.1 or WP_079607256.1 or WP_079607636.1

2. Phosphotransacetylase, EC 2.3.1.8
   Acetyl-CoA + Phosphate ⇌ Acetyl phosphate + CoA  (cytosol)
   Genes: WP_079604865.1

3. Acetyl-CoA synthetase, EC 6.2.1.1
   Acetate + ATP + CoA → Acetyl-CoA + AMP + Diphosphate  (cytosol)
   Genes: WP_079600164.1 or WP_079604904.1 or WP_079607897.1

4. Acetaldehyde dehydrogenase (acetylating), EC 1.2.1.10
   Acetaldehyde + CoA + NAD+ ⇌ Acetyl-CoA + H+ + NADH  (cytosol)
   Genes: WP_079604010.1 or WP_079604828.1

5. Acetaldehyde dehydrogenase
   Acetyl-CoA + 2 H+ + 2 NADH → CoA + Ethanol + 2 NAD+  (cytosol)
   Genes: WP_079604828.1

6. Alcohol dehydrogenase (ethanol), EC 1.1.1.71
   Ethanol + NAD+ ⇌ Acetaldehyde + H+ + NADH  (cytosol)
   Genes: WP_079600702.1 or WP_079604828.1 or WP_079604878.1 or WP_079605703.1 or WP_079606824.1 or WP_079607616.1

7. Alcohol dehydrogenase  reverse rxn  acetaldehyde   ethanol, EC 1.1.1.71
   Acetaldehyde + H+ + NADH → Ethanol + NAD+  (cytosol)
   Genes: WP_079600702.1 or WP_079604828.1 or WP_079604878.1

8. Aldose reductase (acetol)
   Acetol + H+ + NADPH → (S)-Propane-1,2-diol + NADP+  (cytosol)

9. D-Lactaldehyde NAD+ oxidoreductase (glutathione-formylating)
   Reduced glutathione + D-Lactaldehyde + NAD+ ⇌ H+ + (R)-S-Lactoylglutathione + NADH  (cytosol)
   Genes: WP_079605703.1 or WP_079606115.1 or WP_079606824.1

10. D-lactate dehydrogenase, EC 1.1.1.28
   D-Lactate + NAD+ ⇌ H+ + NADH + Pyruvate  (cytosol)
   Genes: WP_079600453.1

11. Pyruvate formate lyase, EC 2.3.1.54
   CoA + Pyruvate → Acetyl-CoA + Formate  (cytosol)
   Genes: WP_079606934.1 or (WP_079606933.1 and WP_079606934.1)

12. Pyruvate flavodoxin oxidoreductase, EC 1.2.7.-, 1.2.7.1
   CoA + H+ + Pyruvate + Flavodoxin (oxidized) - obsolete → Acetyl-CoA + CO2 + Flavodoxin (reduced) - obsolete  (cytosol)
   Genes: (WP_079600566.1 and WP_079604102.1) or (WP_079600711.1 and WP_079604102.1)

13. Pyruvate decarboxylase, EC 4.1.1.1
   H+ + Pyruvate → Acetaldehyde + CO2  (cytosol)
   Genes: WP_079603787.1

14. Oxaloacetate decarboxylase, EC 4.1.1.3
   H+ + Oxaloacetate → CO2 + Pyruvate  (cytosol)
   Genes: WP_079604852.1